Pathway: Basal transcription factors - Gymnodraco acuticeps
KEGG pathway gacu03022
Organism: Gymnodraco acuticeps (Eukaryotes > Animals > Fishes > other Teleostei)
Projected from a reference pathway through KEGG orthologs, so not all of it need apply to this organism.
Class: Genetic Information Processing > Transcription

## Genes
  cdk7 (117536036): cyclin-dependent kinase 7 [K02202; EC 2.7.11.22, 2.7.11.23]
  tbpl2 (117540668): TATA box-binding protein-like protein 2 [K03120]
  tbp (117551453): LOW QUALITY PROTEIN: TATA-box-binding protein [K03120]
  tbpl1 (117558089): TATA box-binding protein-like protein 1 [K03120]
  gtf2a1l (117542178): transcription initiation factor TFIIA large subunit [K03122]
  gtf2a1 (117554254): transcription initiation factor TFIIA large subunit [K03122]
  gtf2b (117545497): transcription initiation factor TFIIB [K03124]
  taf1 (117538444): transcription initiation factor TFIID subunit 1 [K03125; EC 2.3.1.48, 2.7.11.1]
  taf12 (117557494): transcription initiation factor TFIID subunit 12 [K03126]
  taf13 (117547733): transcription initiation factor TFIID subunit 13 [K03127]
  taf2 (117532931): transcription initiation factor TFIID subunit 2 [K03128]
  117552403: transcription initiation factor TFIID subunit 4-like [K03129]
  taf5l (117555262): transcription initiation factor TFIID subunit 5 [K03130]
  taf5 (117561767): transcription initiation factor TFIID subunit 5 [K03130]
  taf6l (117551774): transcription initiation factor TFIID subunit 6 [K03131]
  taf6 (117562680): transcription initiation factor TFIID subunit 6 [K03131]
  taf7 (117537625): transcription initiation factor TFIID subunit 7 [K03132]
  taf10 (117541958): transcription initiation factor TFIID subunit 10 [K03134]
  taf11 (117543043): transcription initiation factor TFIID subunit 11 [K03135]
  gtf2e1 (117544087): transcription initiation factor TFIIE subunit alpha [K03136]
  gtf2e2 (117537930): transcription initiation factor TFIIE subunit beta [K03137]
  gtf2h1 (117538800): general transcription factor IIH subunit 1 [K03141]
  gtf2h2 (117541189): general transcription factor IIH subunit 2 isoform X1 [K03142]
  gtf2h3 (117543941): general transcription factor IIH subunit 3 isoform X1 [K03143]
  117539108: general transcription factor IIH subunit 4-like [K03144]
  117539109: general transcription factor IIH subunit 4-like [K03144]
  ccnh (117562465): cyclin-H [K06634]
  mnat1 (117549937): CDK-activating kinase assembly factor MAT1 [K10842]
  ercc3 (117549260): general transcription and DNA repair factor IIH helicase subunit XPB [K10843; EC 5.6.2.4]
  117555613: general transcription and DNA repair factor IIH helicase subunit XPD [K10844; EC 5.6.2.3]
  gtf2h5 (117556252): general transcription factor IIH subunit 5 [K10845]
  taf9 (117561956): transcription initiation factor TFIID subunit 9 [K14535]
  taf8 (117537332): transcription initiation factor TFIID subunit 8 [K14649]
  taf3 (117547798): transcription initiation factor TFIID subunit 3 [K14650]
